Organism: Durio zibethinus
Source: MapMan bin assignment (PLAZA 5.0)

Genes assigned to this bin (1):
- Duzib251G0123

MapMan bin: Cytoskeleton organisation > plastid movement > motility factor (CHUP)
Identifier: 20.5.1
Parent bin: Cytoskeleton organisation > plastid movement
